Adenosylcobalamin biosynthesis in Polaribacter glomeratus

Class: Cofactor biosynthesis. Proteins placed by automatic annotation (unreviewed entries).

Sub-pathway: adenosylcobalamin from cob(II)yrinate a,c-diamide
Step 2 of 7: corrinoid adenosyltransferase (EC 2.5.1.17). Genes: BTO16_05750 (A0A2S7WX95)
  2 cob(II)yrinate a,c diamide + reduced [electron-transfer flavoprotein] + 2 ATP = 2 adenosylcob(III)yrinate a,c-diamide + 2 triphosphate + oxidized [electron-transfer flavoprotein] + 3 H(+) [RHEA:11528]
  2 cob(II)alamin + reduced [electron-transfer flavoprotein] + 2 ATP = 2 adenosylcob(III)alamin + 2 triphosphate + oxidized [electron-transfer flavoprotein] + 3 H(+) [RHEA:28671]
